EMBL GEMs Phoenicibacter massiliensis Marseille P3241, a genome-scale metabolic model of Phoenicibacter massiliensis Marseille P3241: subsystems with one or two reactions
The model file names no subsystems; reactions are grouped by the subsystem or pathway that their identifiers have in BiGG, VMH, KEGG or MetaCyc, so a group may be only a fragment of its pathway.

- 3-Oxoadipate [extracellular space] ⇌ 3-Oxoadipate [periplasm]. 3OXOADPt LPAREN ex RPAREN, no gene assigned.
Subsystem: Transport, Outer Membrane

- ATP + CoA + Propionate (n-C3:0) → AMP + Propanoyl-CoA + Diphosphate in the cytosol. Acetyl-CoA synthase (propionate) (EC 6.2.1.17), no gene assigned.
Subsystem: Propanoate metabolism

- DAMP + DATP ⇌ 2 DADP in the cytosol. Adenylate kinase (d form), encoded by WP_079536462.1.
Subsystem: Nucleotides

- 5-amino-1-(5-phospho-D-ribosyl)imidazole + CO2 ⇌ 5-amino-1-(5-phospho-D-ribosyl)imidazole-4-carboxylate + H+ in the cytosol. Phosphoribosylaminoimidazole carboxylase (EC 4.1.1.21), encoded by WP_079536217.1.
Subsystem: IMP Biosynthesis

- 2-Oxoglutarate + D-Alanine ⇌ D-Glutamate + Pyruvate in the cytosol. D-alanine transaminase (EC 2.6.1.21), encoded by WP_079535753.1.
Subsystem: Stickland Reaction

- H2O + NAD+ + Indole 3 acetaldehyde → 2 H+ + NADH + Indole 3 acetate in the cytosol. Aldehyde dehydrogenase (indole-3-acetaldehyde, NAD) (EC 1.2.1.3), no gene assigned.
- 2-Oxoglutarate + L-Tryptophan ⇌ L-Glutamate + Indolepyruvate in the cytosol. Tryptophan transaminase (EC 2.6.1.27), encoded by WP_079535317.1.
Subsystem: Tryptophan metabolism

- Chorismate + Ammonium → Anthranilate + H+ + H2O + Pyruvate in the cytosol. Anthranilate synthase 2 (EC 4.1.3.27), encoded by WP_079535430.1 and WP_079535431.1.
Subsystem: Phenylalanine, tyrosine and tryptophan biosynthesis

- ATP [cytosol] + H2O [cytosol] + L-Arginine [extracellular space] → ADP [cytosol] + L-Arginine [cytosol] + H+ [cytosol] + Phosphate [cytosol]. L-arginine transport via ABC system (EC 3.6.3.21), encoded by WP_079535203.1 and WP_079535756.1 and WP_079536875.1.
Subsystem: ATP-driven transport

- Ornithine [cytosol] + L-Arginine [extracellular space] ⇌ L-Arginine [cytosol] + Ornithine [extracellular space]. Arginine/ornithine antiporter, encoded by WP_079535458.1.
Subsystem: ARG transport

- ATP + CO2 + Ammonium ⇌ ADP + Carbamoyl phosphate + 2 H+ in the cytosol. Carbamate kinase (EC 2.7.2.2), encoded by WP_079535631.1.
- 3 Ubiquinol-8 [cytosol] + 2 H+ [periplasm] + Nitrite [periplasm] → 3 Ubiquinone-8 [cytosol] + 2 H2O [periplasm] + Ammonium [periplasm]. Nitrite Reductase (Ubiquinole-8, periplasm), no gene assigned.
Subsystem: Nitrogen metabolism

- DCMP + H+ + H2O ⇌ DUMP + Ammonium in the cytosol. DCMP deaminase (EC 3.5.4.12), encoded by WP_079536284.1.
Subsystem: Pyrimidine metabolism

- ATP + Deoxyguanosine → ADP + DGMP + H+ in the cytosol. Deoxyguanosine kinase (EC 2.7.1.113, 2.7.1.145, 2.7.1.74), no gene assigned.
Subsystem: Purine metabolism

- Farnesyl diphosphate + 7 Isopentenyl diphosphate → 7 Diphosphate + All trans Decaprenyl diphosphate in the cytosol. Decaprenyl synthase (EC 2.5.1.91), encoded by WP_079535806.1.
- Isopentenyl diphosphate + All trans Decaprenyl diphosphate → Diphosphate + Undecaprenyl diphosphate in the cytosol. Undecaprenyl-diphosphate synthase, encoded by WP_079535806.1.
Subsystem: Polyprenyl Metabolism

- D-Fructose 1-phosphate ⇌ Dihydroxyacetone phosphate + D-Glyceraldehyde in the cytosol. D Fructose 1 phosphate D glyceraldehyde 3 phosphate lyase (EC 4.1.2.13), encoded by WP_079535313.1.
- GTP + H+ + D-Mannose 1-phosphate → GDP-D-mannose + Diphosphate in the cytosol. Mannose 1 phosphate guanylyltransferase (EC 2.7.7.13), encoded by WP_079535323.1.
Subsystem: Fructose and mannose metabolism

- Formate [cytosol] + 3 H+ [cytosol] + Ubiquinone-8 [cytosol] → CO2 [cytosol] + Ubiquinol-8 [cytosol] + 2 H+ [extracellular space]. Formate dehydrogenase (quinone-8: 2 protons) (EC 1.2.2.1), encoded by WP_079536094.1.
- H+ + NADPH + Oxidized thioredoxin → NADP+ + Reduced thioredoxin in the cytosol. Thioredoxin reductase (NADPH) (EC 1.8.1.9), encoded by WP_079535409.1.
Subsystem: Oxidative Phosphorylation

- CO2 + H+ + Ferredoxin (reduced form 4:2) → Formate + Ferredoxin (oxidized form 4:2) in the cytosol. Formate Dehydrogenase(Ferredoxin dependent), encoded by WP_079536094.1.
Subsystem: Wood Ljungadhl Pathway

- Glyoxylate + H+ + NADH → Glycolate + NAD+ in the cytosol. Glycolate dehydrogenase (NAD) (EC 1.1.1.79), encoded by WP_079535787.1.
- Glyoxylate + H+ + NADPH → Glycolate + NADP+ in the cytosol. Glycolate dehydrogenase (NADP) (EC 1.1.1.79), encoded by WP_079535787.1.
Subsystem: Glyoxylate Metabolism

- Glycolate + O2 → Glyoxylate + Hydrogen peroxide in the cytosol. Glycolate oxidase (EC 1.1.3.15), no gene assigned.
- Glyoxylate + L-Serine ⇌ Glycine + Hydroxypyruvate in the cytosol. Serine-glyoxilate aminotransferase (EC 2.6.1.45), no gene assigned.
Subsystem: Glyoxylate and dicarboxylate metabolism

- (R)-S-Lactoylglutathione ⇌ Reduced glutathione + Methylglyoxal in the cytosol. Glyoxalase I; Ni-dependent (EC 4.4.1.5), encoded by WP_079535959.1.
Subsystem: Calvin cycle/Pentose phosphate pathway

- CO2 + H2O ⇌ H+ + Bicarbonate in the cytosol. HCO3 equilibration reaction (EC 4.2.1.1), encoded by WP_079535151.1 (can also be spontaneous).
Subsystem: Butanoate metabolism

- Isocitrate + NAD+ ⇌ 2-Oxoglutarate + CO2 + NADH in the cytosol. Isocitrate dehydrogenase (NAD) (EC 1.1.1.41), encoded by WP_079535740.1.
Subsystem: Citrate cycle (TCA cycle)

- 2-Methylcitrate ⇌ Methylisocitrate in the cytosol. Methyl cis aconitase, no gene assigned.
Subsystem: Carbohydrates and related molecules

- ATP + Deamino-NAD+ + L-Glutamine + H2O → AMP + L-Glutamate + H+ + NAD+ + Diphosphate in the cytosol. Nicotinate-mononucleotide adenylyltransferase (EC 6.3.5.1), encoded by WP_079535515.1.
Subsystem: NAD Metabolism

- H+ + Nicotinate + 5-Phospho-alpha-D-ribose 1-diphosphate → Nicotinate D-ribonucleotide + Diphosphate in the cytosol. NAPRTase (EC 2.4.2.11), encoded by WP_079535620.1.
Subsystem: Nicotinate and nicotinamide metabolism

- ATP + H2O → ADP + H+ + Phosphate in the cytosol. Nucleoside-triphosphatase (ATP) (EC 3.6.4.9), encoded by WP_079535160.1 or WP_079535327.1 or WP_079535809.1.
- ATP + H2O → ADP + H+ + Phosphate in the cytosol. ATP maintenance requirement (EC 3.6.1.15, 3.6.1.3, 3.6.1.5), spontaneous (no gene).
Subsystem: Biomass and maintenance functions

- Chorismate + Ammonium → 4-amino-4-deoxychorismate + H2O in the cytosol. PABB (EC 2.6.1.85), no gene assigned.
Subsystem: Folate biosynthesis

- H2O + 3'-Phosphoadenylyl sulfate → 2 H+ + Adenosine 3',5'-bisphosphate + Sulfate in the cytosol. PAPSSH (EC 3.6.2.2), no gene assigned.
- 2 Reduced glutathione + Thiosulfate ⇌ Oxidized glutathione + Hydrogen sulfide + Sulfite in the cytosol. Thiosulfate Reductase (EC 2.8.1.3), no gene assigned.
Subsystem: Sulfur metabolism

- ATP + Bicarbonate + Pyruvate → ADP + H+ + Oxaloacetate + Phosphate in the cytosol. Pyruvate carboxylase (EC 6.4.1.1), encoded by WP_079535964.1 or (WP_079535340.1 and WP_079535341.1).
Subsystem: TCA cycle

- ATP + Phosphate + Pyruvate → AMP + H+ + Phosphoenolpyruvate + Diphosphate in the cytosol. Pyruvate,phosphate dikinase. (EC 2.7.9.1), encoded by WP_079536333.1.
Subsystem: Central Metabolism

- ATP + Diphosphate → ADP + Inorganic triphosphate in the cytosol. Polyphosphate kinase, encoded by WP_079535276.1 or WP_079535833.1.
- ATP + Phosphate → ADP + Diphosphate in the cytosol. Polyphosphate kinase, encoded by WP_079535833.1.
Subsystem: Respiration

- D-4'-Phosphopantothenate + ATP + L-Cysteine → N-((R)-4-Phosphopantothenoyl)-L-cysteine + AMP + H+ + Diphosphate in the cytosol. 4'-Phosphopantothenate:L-cysteine ligase (EC 6.3.2.5), encoded by WP_079536047.1.
Subsystem: CoA Biosynthesis

- ATP + 2-(Formamido)-N1-(5-phospho-D-ribosyl)acetamidine → ADP + 5-amino-1-(5-phospho-D-ribosyl)imidazole + H+ + Phosphate in the cytosol. Phosphoribosylaminoimidazole synthetase (EC 6.3.3.1), encoded by WP_079536213.1.
Subsystem: Nucleotides and nucleic acids

- H+ + NADPH + Succinyl-CoA ⇌ CoA + NADP+ + Succinic semialdehyde in the cytosol. Succinyl-coA reductase (NADPH) (EC 1.2.1.76), no gene assigned.
Subsystem: Oxidoreduction of electron transfer metabolites

- H2O + Thiamin → 4-Amino-5-hydroxymethyl-2-methylpyrimidine + 4-Methyl-5-(2-hydroxyethyl)-thiazole + H+ in the cytosol. Thiaminase (EC 3.5.99.2), no gene assigned.
Subsystem: Thiamine metabolism

- H2O + UDP-N-acetyl-D-glucosamine → N-Acetyl-D-mannosamine + H+ + UDP in the cytosol. UDP-N-acetyl-D-glucosamine 2-epimerase (Hydrolysis) (EC 5.1.3.7), encoded by WP_079536864.1.
Subsystem: Aminosugar metabolism